Polyamine metabolism > cadaverine biosynthesis > lysine decarboxylase
Aquilegia oxysepala, MapMan bin assignment (PLAZA 5.0)

Identifier: 8.3.1
Parent bin: Polyamine metabolism > cadaverine biosynthesis

Genes assigned to this bin (1):
- Aqoxy2G04068
